trans-lycopene biosynthesis II (oxygenic phototrophs and green sulfur bacteria)

Organism: Dianthus caryophyllus
Source: CarnationCyc enzyme list, placed on PMN pathways by enzyme name (computationally predicted pathway/genome database)

Steps:
1. 2 geranylgeranyl diphosphate => prephytoene diphosphate + diphosphate (EC 2.5.1.32; 2.5.1.32-RXN)
   no enzyme is linked to this step in the database
2. prephytoene diphosphate => 15-cis-phytoene + diphosphate (EC 2.5.1.32; RXNARA-8002)
   no enzyme is linked to this step in the database
3. 15-cis-phytoene + a plastoquinone => 15,9'-di-cis-phytofluene + a plastoquinol (RXN-12243)
   enzyme: 15-cis phytoene desaturase, encoded by DCA36978, DCA52111, DCA48369
   enzyme: 15-cis-phytoene desaturase, encoded by DCA47132
4. 15,9'-di-cis-phytofluene + a plastoquinone => 9,15,9'-tri-cis-ζ-carotene + a plastoquinol (RXN-12244)
   enzyme: 15-cis phytoene desaturase, encoded by DCA36978, DCA52111, DCA48369
   enzyme: 15-cis-phytoene desaturase, encoded by DCA47132
5. 9,15,9'-tri-cis-ζ-carotene <=> 9,9'-di-cis-ζ-carotene (EC 5.2.1.12; RXN-11354; spontaneous)
   enzyme: zeta-carotene isomerase, encoded by DCA5563
6. 9,9'-di-cis-ζ-carotene + an electron-transfer quinone => 7,9,9'-cis-neurosporene + an electron-transfer quinol (RXN-11356)
   no enzyme is linked to this step in the database
7. 7,9,9'-cis-neurosporene + an electron-transfer quinone => prolycopene + an electron-transfer quinol (RXN-11357)
   no enzyme is linked to this step in the database
8. prolycopene => all-trans-lycopene (EC 5.2.1.13; RXN-8042)
   enzyme: prolycopene isomerase, encoded by DCA1396

Genes (6): DCA36978, DCA52111, DCA47132, DCA48369, DCA5563, DCA1396

Identifier: PWY-6475
Pathway class: Lycopene Biosynthesis
Part of: superpathway of carotenoid biosynthesis in plants
Linked pathways: geranylgeranyl diphosphate -> geranylgeranyl diphosphate biosynthesis
Evidence in the reference record: computational

Summary (from the reference record of this pathway):
General Background all-trans-lycopene is a bright red carotenoid pigment and phytochemical found in many photosynthetic organisms. Its name is derived from the name of the tomato plant, Solanum lycopersicum, in which it is found in large amounts. all-trans-lycopene is an important intermediate in the biosynthesis of many carotenoids, which are responsible for pigmentation, photosynthesis, and photo-protection in plants, algae, and other photosynthetic organisms. About This Pathway The first committed step of carotenoid biosynthesis is that of the formation of 15-cis-phytoene from all-trans-geranyl-geranyl diphosphate. This conversion is in fact a two-step reaction catalyzed by the enzyme phytoene synthase. Bacteria and plants differ in their conversion of 15-cis-phytoene to all-trans-lycopene. This pathway describes the pathway found in plant and cyanobacteria, while the bacterial pathway is described in trans-lycopene biosynthesis I (bacteria). The first committed step of carotenoid biosynthesis is that of the formation of 15-cis-phytoene from all-trans-geranyl-geranyl diphosphate. This conversion is in fact a two-step reaction catalyzed by the enzyme phytoene synthase. In plants 15-cis-phytoene then undergoes a series of four desaturation reactions leading to the formation of all-trans-lycopene via 9,15,9'-tri-cis-ζ-carotene, 9,9'-di-cis-ζ-carotene and prolycopene. To catalyze this transofrmation, plants and cyanobacteria require two phylogenetically related desaturases and two isomerases, encoded by PDS, Z-ISO, ZDS and CRTISO. The first desaturase, phytoene desaturase (PDS), removes two hydrogens and introduces trans double bonds at 11 and 11', along with a cis bond at the 9 and 9' double bond positions, producing 9,15,9'-tri-cis-ζ-carotene which is isomerized at the 15-cis double bond to 9,9'-di-cis-ζ-carotene by ζ-carotene isomerase (Z-ISO). The downstream steps in the pathway are still under investigation. In one proposed route for all-trans-lycopene formation, the second desaturase, ζ-carotene desaturase (ZDS), removes two hydrogens and introduces cis double bonds at the 7 and 7' positions, leading to formation of conjugated cis double bonds at 7,9 and 7', 9'. Finally, the second isomerase, carotene isomerase (CRTISO), isomerizes the cis double bonds at 7,9 and 7', 9', producing all-trans-lycopene [PMID 18948076, 20335404]. The accumulation of prolycopene in tangerine tomato mutants [PMID 15557094], as well as the biochemical activities tested for CRTISO and ZDS support the existence of this branch of the pathway [PMID 18948076, 15557094]. However, in vitro enzymatic assays reveal that carotene isomerase (CRTISO) can also act directly on 7,9,9'-cis-neurosporene indicating that an isomerization of this intermediate might precede the second desaturation. If this is the case, then the following reaction from 9'-cis-neurosporene to 7',9'-cis-lycopene would be expected to be catalyzed by a ZDS enzyme. The final proposed step in this pathway has not been experimentally verified but researchers hypothesize that CRTISO would catalyze this alternate reaction that leads to the production of all-trans-lycopene [PMID 15557094]. Additional assays revealed that plants use oxidized plastoquinones as electron acceptors in the desaturation sequence. Further research will be required to determine whether different plant species use one or more of these alternative routes for producing all-trans-lycopene in vivo.
